Pathway: Carbon fixation in photosynthetic organisms - Flavobacterium collinsii
KEGG pathway fcs00710
Organism: Flavobacterium collinsii (Prokaryotes > Bacteria > Bacteroidota > Flavobacterium)
Genes are placed on KEGG's reference pathway by orthology. The organism may not use every step.
Class: Metabolism > Energy metabolism

CAM (Crassulacean acid metabolism), dark (module M00168, complete in this genome):
1) Phosphoenolpyruvate + CO2 => Oxaloacetate. Orthophosphate + Oxaloacetate <=> H2O + Phosphoenolpyruvate + CO2 (R00345, EC 4.1.1.31). Catalysed by phosphoenolpyruvate carboxylase: TRV642_3186.
2) Oxaloacetate => (S)-Malate. (S)-Malate + NAD+ <=> Oxaloacetate + NADH + H+ (R00342, EC 1.1.1.37). Catalysed by malate dehydrogenase: mdh (TRV642_2420).

Reductive pentose phosphate cycle (Calvin cycle) (module M00165, partly present):
1) CO2 + D-Ribulose 1,5-bisphosphate => 3-Phospho-D-glycerate. Reaction R00024. No gene is listed for this step.
2) 3-Phospho-D-glycerate => 3-Phospho-D-glyceroyl phosphate. ATP + 3-Phospho-D-glycerate <=> ADP + 3-Phospho-D-glyceroyl phosphate (R01512, EC 2.7.2.3). Catalysed by phosphoglycerate kinase: pgk (TRV642_0967).
3) 3-Phospho-D-glyceroyl phosphate => D-Glyceraldehyde 3-phosphate. D-Glyceraldehyde 3-phosphate + Orthophosphate + NAD+ <=> 3-Phospho-D-glyceroyl phosphate + NADH + H+ (R01061, EC 1.2.1.12). Catalysed by glyceraldehyde 3-phosphate dehydrogenase (phosphorylating): gap (TRV642_0017), gap (TRV642_0230), gapA (TRV642_4237).
4) D-Glyceraldehyde 3-phosphate <=> Glycerone phosphate (R01015, EC 5.3.1.1). Catalysed by triosephosphate isomerase (TIM): tpiA (TRV642_2889).
5) D-Glyceraldehyde 3-phosphate + Glycerone phosphate => D-Fructose 1,6-bisphosphate. D-Fructose 1,6-bisphosphate <=> Glycerone phosphate + D-Glyceraldehyde 3-phosphate (R01068, EC 4.1.2.13). Catalysed by fructose-bisphosphate aldolase, class I: fda (TRV642_0941); fructose-bisphosphate aldolase, class II: fbaA (TRV642_1490).
6) D-Fructose 1,6-bisphosphate => D-Fructose 6-phosphate. D-Fructose 1,6-bisphosphate + H2O <=> D-Fructose 6-phosphate + Orthophosphate (R00762, EC 3.1.3.11). Catalysed by fructose-1,6-bisphosphatase I: fbp (TRV642_0554).
7) D-Fructose 6-phosphate + D-Glyceraldehyde 3-phosphate <=> D-Erythrose 4-phosphate + D-Xylulose 5-phosphate (R01067, EC 2.2.1.1). Catalysed by transketolase: TRV642_0055, TRV642_0056.
8) D-Erythrose 4-phosphate + Glycerone phosphate => Sedoheptulose 1,7-bisphosphate. Sedoheptulose 1,7-bisphosphate <=> Glycerone phosphate + D-Erythrose 4-phosphate (R01829, EC 4.1.2.13). Catalysed by fructose-bisphosphate aldolase, class I: fda; fructose-bisphosphate aldolase, class II: fbaA.
9) From the product of step 7: D-Erythrose 4-phosphate + D-Fructose 6-phosphate => Sedoheptulose 7-phosphate + D-Glyceraldehyde 3-phosphate. Sedoheptulose 7-phosphate + D-Glyceraldehyde 3-phosphate <=> D-Erythrose 4-phosphate + D-Fructose 6-phosphate (R08575, EC 2.2.1.2). Catalysed by transaldolase: tal (TRV642_4212).
10) From the product of step 8: Sedoheptulose 1,7-bisphosphate => Sedoheptulose 7-phosphate. Reaction R01845. No gene is listed for this step.
11) Sedoheptulose 7-phosphate + D-Glyceraldehyde 3-phosphate <=> D-Ribose 5-phosphate + D-Xylulose 5-phosphate (R01641, EC 2.2.1.1). Catalysed by transketolase: TRV642_0055, TRV642_0056.
12) D-Ribose 5-phosphate <=> D-Ribulose 5-phosphate (R01056, EC 5.3.1.6). Catalysed by ribose 5-phosphate isomerase B: ywlF (TRV642_1010).
13) From the product of step 11: D-Xylulose 5-phosphate => D-Ribulose 5-phosphate. D-Ribulose 5-phosphate <=> D-Xylulose 5-phosphate (R01529, EC 5.1.3.1). Catalysed by ribulose-phosphate 3-epimerase: rpe (TRV642_1432).
14) D-Ribulose 5-phosphate => D-Ribulose 1,5-bisphosphate. Reaction R01523. No gene is listed for this step.

Further reactions:
* Oxaloacetate => Phosphoenolpyruvate. ATP + Oxaloacetate <=> ADP + Phosphoenolpyruvate + CO2 (R00341, EC 4.1.1.49). Catalysed by phosphoenolpyruvate carboxykinase (ATP): pck (TRV642_1361).
* (S)-Malate <=> Pyruvate + CO2. (S)-Malate + NADP+ <=> Pyruvate + CO2 + NADPH + H+ (R00216, EC 1.1.1.40). Catalysed by malate dehydrogenase (oxaloacetate-decarboxylating)(NADP+): maeB (TRV642_1700).

Modules complete in this genome:
* CAM (Crassulacean acid metabolism), dark (M00168)
